Cell Envelope Biosynthesis in Hyphomonas oceanitis SCH89
Subsystem of EMBL GEMs Hyphomonas oceanitis SCH89, a genome-scale metabolic model of Hyphomonas oceanitis SCH89. It holds 126 reactions and 48 genes.
The model file names no subsystems; reactions are grouped by the subsystem or pathway that their identifiers have in BiGG, VMH, KEGG or MetaCyc, so a group may be only a fragment of its pathway.

1. 3-oxoacyl-[acyl-carrier-protein] reductase (n-C4:0) (3OAR40), EC 1.1.1.100
   Acetoacetyl-ACP + H+ + NADPH ⇌ (3R)-3-Hydroxyacyl-[acyl-carrier protein] + NADP+  (cytosol)
   Genes: WP_035534817.1 or WP_035535808.1 or WP_035537566.1 or WP_035538022.1 or WP_035540671.1 or WP_051624899.1

2. 3-hydroxyacyl-[acyl-carrier-protein] dehydratase (n-C4:0) (3HAD40), EC 4.2.1.58
   (3R)-3-Hydroxyacyl-[acyl-carrier protein] → But-2-enoyl-[acyl-carrier protein] + H2O  (cytosol)
   Genes: WP_034736430.1

3. Enoyl-[acyl-carrier-protein] reductase (NADH) (n-C4:0) (EAR40x), EC 2.3.1.-
   But-2-enoyl-[acyl-carrier protein] + H+ + NADH → Butyryl-ACP (n-C4:0ACP) + NAD+  (cytosol)
   Genes: WP_035538214.1 or WP_035539819.1

4. 3-oxoacyl-[acyl-carrier-protein] synthase (n-C6:0) (3OAS60), EC 2.3.1.86
   Butyryl-ACP (n-C4:0ACP) + H+ + Malonyl-[acyl-carrier protein] → 3-Oxohexanoyl-[acyl-carrier protein] + Acyl carrier protein + CO2  (cytosol)
   Genes: WP_035535784.1 or WP_035535809.1 or WP_035535955.1

5. 3-oxoacyl-[acyl-carrier-protein] reductase (n-C6:0) (3OAR60), EC 2.3.1.86
   3-Oxohexanoyl-[acyl-carrier protein] + H+ + NADPH ⇌ (R)-3-Hydroxyhexanoyl-[acyl-carrier protein] + NADP+  (cytosol)
   Genes: WP_035534817.1 or WP_035535808.1 or WP_035537566.1 or WP_035538022.1 or WP_035540671.1 or WP_051624899.1

6. 3-hydroxyacyl-[acyl-carrier-protein] dehydratase (n-C6:0) (3HAD60), EC 4.2.1.59
   (R)-3-Hydroxyhexanoyl-[acyl-carrier protein] → H2O + Trans-Hex-2-enoyl-[acyl-carrier protein]  (cytosol)
   Genes: WP_034736430.1

7. Enoyl-[acyl-carrier-protein] reductase (NADH) (n-C6:0) (EAR60x), EC 2.3.1.-
   H+ + NADH + Trans-Hex-2-enoyl-[acyl-carrier protein] → Hexanoyl-ACP (n-C6:0ACP) + NAD+  (cytosol)
   Genes: WP_035538214.1 or WP_035539819.1

8. 3-oxoacyl-[acyl-carrier-protein] synthase (n-C8:0) (3OAS80), EC 2.3.1.86
   H+ + Hexanoyl-ACP (n-C6:0ACP) + Malonyl-[acyl-carrier protein] → 3-Oxooctanoyl-[acyl-carrier protein] + Acyl carrier protein + CO2  (cytosol)
   Genes: WP_035535784.1 or WP_035535809.1 or WP_035535955.1

9. 3-oxoacyl-[acyl-carrier-protein] reductase (n-C8:0) (3OAR80), EC 2.3.1.86
   3-Oxooctanoyl-[acyl-carrier protein] + H+ + NADPH ⇌ (R)-3-Hydroxyoctanoyl-[acyl-carrier protein] + NADP+  (cytosol)
   Genes: WP_035534817.1 or WP_035535808.1 or WP_035537566.1 or WP_035538022.1 or WP_035540671.1 or WP_051624899.1

10. 3-hydroxyacyl-[acyl-carrier-protein] dehydratase (n-C8:0) (3HAD80), EC 4.2.1.59
   (R)-3-Hydroxyoctanoyl-[acyl-carrier protein] → H2O + Trans-Oct-2-enoyl-[acyl-carrier protein]  (cytosol)
   Genes: WP_034736430.1

11. Enoyl-[acyl-carrier-protein] reductase (NADH) (n-C8:0) (EAR80x), EC 2.3.1.-
   H+ + NADH + Trans-Oct-2-enoyl-[acyl-carrier protein] → NAD+ + Octanoyl-ACP (n-C8:0ACP)  (cytosol)
   Genes: WP_035538214.1 or WP_035539819.1

12. 3-oxoacyl-[acyl-carrier-protein] synthase (n-C10:0) (3OAS100), EC 2.3.1.86
   H+ + Malonyl-[acyl-carrier protein] + Octanoyl-ACP (n-C8:0ACP) → 3-Oxodecanoyl-[acyl-carrier protein] + Acyl carrier protein + CO2  (cytosol)
   Genes: WP_035535784.1 or WP_035535809.1 or WP_035535955.1

13. 3-oxoacyl-[acyl-carrier-protein] reductase (n-C10:0) (3OAR100), EC 2.3.1.86
   3-Oxodecanoyl-[acyl-carrier protein] + H+ + NADPH ⇌ (R)-3-Hydroxydecanoyl-[acyl-carrier protein] + NADP+  (cytosol)
   Genes: WP_035534817.1 or WP_035535808.1 or WP_035537566.1 or WP_035538022.1 or WP_035540671.1 or WP_051624899.1

14. 3-hydroxyacyl-[acyl-carrier-protein] dehydratase (n-C10:0) (3HAD100), EC 4.2.1.59
   (R)-3-Hydroxydecanoyl-[acyl-carrier protein] → H2O + Trans-Dec-2-enoyl-[acyl-carrier protein]  (cytosol)
   Genes: WP_034736430.1

15. Enoyl-[acyl-carrier-protein] reductase (NADH) (n-C10:0) (EAR100x), EC 2.3.1.-
   H+ + NADH + Trans-Dec-2-enoyl-[acyl-carrier protein] → Decanoyl-ACP (n-C10:0ACP) + NAD+  (cytosol)
   Genes: WP_035538214.1 or WP_035539819.1

16. 3-oxoacyl-[acyl-carrier-protein] synthase (n-C12:0) (3OAS120), EC 2.3.1.86
   Decanoyl-ACP (n-C10:0ACP) + H+ + Malonyl-[acyl-carrier protein] → 3-Oxododecanoyl-[acyl-carrier protein] + Acyl carrier protein + CO2  (cytosol)
   Genes: WP_035535784.1 or WP_035535809.1 or WP_035535955.1

17. 3-oxoacyl-[acyl-carrier-protein] reductase (n-C12:0) (3OAR120), EC 2.3.1.86
   3-Oxododecanoyl-[acyl-carrier protein] + H+ + NADPH ⇌ (R)-3-Hydroxydodecanoyl-[acyl-carrier protein] + NADP+  (cytosol)
   Genes: WP_035534817.1 or WP_035535808.1 or WP_035537566.1 or WP_035538022.1 or WP_035540671.1 or WP_051624899.1

18. 3-hydroxyacyl-[acyl-carrier-protein] dehydratase (n-C12:0) (3HAD120), EC 4.2.1.59
   (R)-3-Hydroxydodecanoyl-[acyl-carrier protein] → H2O + Trans-Dodec-2-enoyl-[acyl-carrier protein]  (cytosol)
   Genes: WP_034736430.1

19. Enoyl-[acyl-carrier-protein] reductase (NADH) (n-C12:0) (EAR120x), EC 2.3.1.-
   H+ + NADH + Trans-Dodec-2-enoyl-[acyl-carrier protein] → Dodecanoyl-ACP (n-C12:0ACP) + NAD+  (cytosol)
   Genes: WP_035538214.1 or WP_035539819.1

20. 3-oxoacyl-[acyl-carrier-protein] synthase (n-C14:0) (3OAS140), EC 2.3.1.86
   Dodecanoyl-ACP (n-C12:0ACP) + H+ + Malonyl-[acyl-carrier protein] → 3-Oxotetradecanoyl-[acyl-carrier protein] + Acyl carrier protein + CO2  (cytosol)
   Genes: WP_035535784.1 or WP_035535809.1 or WP_035535955.1

21. 3-oxoacyl-[acyl-carrier-protein] reductase (n-C14:0) (3OAR140), EC 2.3.1.86
   3-Oxotetradecanoyl-[acyl-carrier protein] + H+ + NADPH ⇌ (R)-3-Hydroxytetradecanoyl-[acyl-carrier protein] + NADP+  (cytosol)
   Genes: WP_035534817.1 or WP_035535808.1 or WP_035537566.1 or WP_035538022.1 or WP_035540671.1 or WP_051624899.1

22. 3-hydroxyacyl-[acyl-carrier-protein] dehydratase (n-C14:0) (3HAD140), EC 4.2.1.59
   (R)-3-Hydroxytetradecanoyl-[acyl-carrier protein] → H2O + Trans-Tetradec-2-enoyl-[acyl-carrier protein]  (cytosol)
   Genes: WP_034736430.1

23. Enoyl-[acyl-carrier-protein] reductase (NADH) (n-C14:0) (EAR140x), EC 2.3.1.-
   H+ + NADH + Trans-Tetradec-2-enoyl-[acyl-carrier protein] → Myristoyl-ACP (n-C14:0ACP) + NAD+  (cytosol)
   Genes: WP_035538214.1 or WP_035539819.1

24. 3-oxoacyl-[acyl-carrier-protein] synthase (n-C16:0) (3OAS160), EC 2.3.1.86
   H+ + Malonyl-[acyl-carrier protein] + Myristoyl-ACP (n-C14:0ACP) → 3-Oxohexadecanoyl-[acyl-carrier protein] + Acyl carrier protein + CO2  (cytosol)
   Genes: WP_035535784.1 or WP_035535809.1 or WP_035535955.1

25. 3-oxoacyl-[acyl-carrier-protein] reductase (n-C16:0) (3OAR160), EC 2.3.1.86
   3-Oxohexadecanoyl-[acyl-carrier protein] + H+ + NADPH ⇌ R-3-hydroxypalmitoyl-[acyl-carrier protein] + NADP+  (cytosol)
   Genes: WP_035534817.1 or WP_035535808.1 or WP_035537566.1 or WP_035538022.1 or WP_035540671.1 or WP_051624899.1

26. 3-hydroxyacyl-[acyl-carrier-protein] dehydratase (n-C16:0) (3HAD160), EC 4.2.1.59
   R-3-hydroxypalmitoyl-[acyl-carrier protein] → H2O + Trans-Hexadec-2-enoyl-[acyl-carrier protein]  (cytosol)
   Genes: WP_034736430.1

27. Enoyl-[acyl-carrier-protein] reductase (NADH) (n-C16:0) (EAR160x), EC 1.3.1.9
   H+ + NADH + Trans-Hexadec-2-enoyl-[acyl-carrier protein] → NAD+ + Palmitoyl-ACP (n-C16:0ACP)  (cytosol)
   Genes: WP_035538214.1 or WP_035539819.1

28. 3-oxoacyl-[acyl-carrier-protein] synthase (n-C18:0) (3OAS180), EC 2.3.1.41
   H+ + Malonyl-[acyl-carrier protein] + Palmitoyl-ACP (n-C16:0ACP) → 3-Oxooctadecanoyl-[acyl-carrier protein] + Acyl carrier protein + CO2  (cytosol)
   Genes: WP_035535784.1 or WP_035535809.1 or WP_035535955.1

29. 3-oxoacyl-[acyl-carrier-protein] reductase (n-C18:0) (3OAR180), EC 1.1.1.100
   3-Oxooctadecanoyl-[acyl-carrier protein] + H+ + NADPH ⇌ (R)-3-Hydroxyoctadecanoyl-[acyl-carrier protein] + NADP+  (cytosol)
   Genes: WP_035534817.1 or WP_035535808.1 or WP_035537566.1 or WP_035538022.1 or WP_035540671.1 or WP_051624899.1

30. 3-hydroxyacyl-[acyl-carrier-protein] dehydratase (n-C18:0) (3HAD180), EC 4.2.1.61
   (R)-3-Hydroxyoctadecanoyl-[acyl-carrier protein] → H2O + Trans-octadec-2-enoyl-[acyl-carrier protein]  (cytosol)
   Genes: WP_034736430.1

31. Enoyl-[acyl-carrier-protein] reductase (NADH) (n-C18:0) (EAR180x), EC 1.3.1.9
   H+ + NADH + Trans-octadec-2-enoyl-[acyl-carrier protein] → NAD+ + Octadecanoyl-ACP (n-C18:0ACP)  (cytosol)
   Genes: WP_035538214.1 or WP_035539819.1

32. Enoyl-[acyl-carrier-protein] reductase (NADPH) (n-C18:0) (EAR180y), EC 1.3.1.10
   H+ + NADPH + Trans-octadec-2-enoyl-[acyl-carrier protein] → NADP+ + Octadecanoyl-ACP (n-C18:0ACP)  (cytosol)
   Genes: WP_035539819.1

33. Acyl-[acyl-carrier-protein] synthetase (n-C14:0) (AACPS1), EC 6.2.1.20
   Acyl carrier protein + ATP + Tetradecanoate (n-C14:0) → AMP + Myristoyl-ACP (n-C14:0ACP) + Diphosphate  (cytosol)
   Genes: WP_051624829.1 or (WP_034737469.1 and WP_051624829.1)

34. Acyl-[acyl-carrier-protein] synthetase  (n-C14:1) (AACPS2), EC 6.2.1.20
   Acyl carrier protein + ATP + Tetradecenoate (n-C14:1) → AMP + Diphosphate + Cis-tetradec-7-enoyl-[acyl-carrier protein] (n-C14:1)  (cytosol)
   Genes: WP_051624829.1 or (WP_034737469.1 and WP_051624829.1)

35. 3-oxoacyl-[acyl-carrier-protein] synthase (n-C16:1) (3OAS161), EC 2.3.1.41
   H+ + Malonyl-[acyl-carrier protein] + Cis-tetradec-7-enoyl-[acyl-carrier protein] (n-C14:1) → 3-oxo-cis-palm-9-eoyl-[acyl-carrier protein] + Acyl carrier protein + CO2  (cytosol)
   Genes: WP_035535784.1 or WP_035535809.1 or WP_035535955.1

36. 3-oxoacyl-[acyl-carrier-protein] reductase (n-C16:1) (3OAR161), EC 1.1.1.100
   3-oxo-cis-palm-9-eoyl-[acyl-carrier protein] + H+ + NADPH → (R)-3-hydroxy-cis-palm-9-eoyl-[acyl-carrier protein] + NADP+  (cytosol)
   Genes: WP_035534817.1 or WP_035535808.1 or WP_035537566.1 or WP_035538022.1 or WP_035540671.1 or WP_051624899.1

37. 3-hydroxyacyl-[acyl-carrier-protein] dehydratase (n-C16:1) (3HAD161), EC 4.2.1.61
   (R)-3-hydroxy-cis-palm-9-eoyl-[acyl-carrier protein] → H2O + Trans-3-cis-9-palmitoleoyl-[acyl-carrier protein]  (cytosol)
   Genes: WP_034736430.1

38. Enoyl-[acyl-carrier-protein] reductase (NADH) (n-C16:1) (EAR161x), EC 1.3.1.9
   H+ + NADH + Trans-3-cis-9-palmitoleoyl-[acyl-carrier protein] → Cis-hexadec-9-enoyl-[acyl-carrier protein] (n-C16:1) + NAD+  (cytosol)
   Genes: WP_035538214.1 or WP_035539819.1

39. 3-oxoacyl-[acyl-carrier-protein] synthase (n-C18:1) (3OAS181), EC 2.3.1.179
   H+ + Cis-hexadec-9-enoyl-[acyl-carrier protein] (n-C16:1) + Malonyl-[acyl-carrier protein] → 3-oxo-cis-vacc-11-enoyl-[acyl-carrier protein] + Acyl carrier protein + CO2  (cytosol)
   Genes: WP_035535784.1 or WP_035535809.1 or WP_035535955.1

40. 3-oxoacyl-[acyl-carrier-protein] reductase (n-C18:1) (3OAR181), EC 1.1.1.100
   3-oxo-cis-vacc-11-enoyl-[acyl-carrier protein] + H+ + NADPH → (R)-3-hydroxy-cis-vacc-11-enoyl-[acyl-carrier protein] + NADP+  (cytosol)
   Genes: WP_035534817.1 or WP_035535808.1 or WP_035537566.1 or WP_035538022.1 or WP_035540671.1 or WP_051624899.1

41. 3-hydroxyacyl-[acyl-carrier-protein] dehydratase (n-C18:1) (3HAD181), EC 4.2.1.61
   (R)-3-hydroxy-cis-vacc-11-enoyl-[acyl-carrier protein] → H2O + Trans-3-cis-11-vacceoyl-[acyl-carrier protein]  (cytosol)
   Genes: WP_034736430.1

42. Enoyl-[acyl-carrier-protein] reductase (NADH) (n-C18:1) (EAR181x), EC 1.3.1.9
   H+ + NADH + Trans-3-cis-11-vacceoyl-[acyl-carrier protein] → NAD+ + Cis-octadec-11-enoyl-[acyl-carrier protein] (n-C18:1)  (cytosol)
   Genes: WP_035538214.1 or WP_035539819.1

43. Enoyl-[acyl-carrier-protein] reductase (NADPH) (n-C18:1) (EAR181y), EC 1.3.1.10
   H+ + NADPH + Trans-3-cis-11-vacceoyl-[acyl-carrier protein] → NADP+ + Cis-octadec-11-enoyl-[acyl-carrier protein] (n-C18:1)  (cytosol)
   Genes: WP_035539819.1

44. Acyl-[acyl-carrier-protein] synthetase  (n-C16:0) (AACPS3), EC 6.2.1.20
   Acyl carrier protein + ATP + Hexadecanoate (n-C16:0) → AMP + Palmitoyl-ACP (n-C16:0ACP) + Diphosphate  (cytosol)
   Genes: WP_051624829.1 or (WP_034737469.1 and WP_051624829.1)

45. Acyl-[acyl-carrier-protein] synthetase  (n-C16:1) (AACPS4)
   Acyl carrier protein + ATP + Hexadecenoate (n-C16:1) → AMP + Cis-hexadec-9-enoyl-[acyl-carrier protein] (n-C16:1) + Diphosphate  (cytosol)
   Genes: WP_051624829.1 or (WP_034737469.1 and WP_051624829.1)

46. Acyl-[acyl-carrier-protein] synthetase  (n-C18:1) (AACPS5)
   Acyl carrier protein + ATP + Octadecenoate (n-C18:1) → AMP + Cis-octadec-11-enoyl-[acyl-carrier protein] (n-C18:1) + Diphosphate  (cytosol)
   Genes: WP_051624829.1 or (WP_034737469.1 and WP_051624829.1)

47. Acyl-[acyl-carrier-protein] synthetase  (n-C18:0) (AACPS6), EC 6.2.1.20
   Acyl carrier protein + ATP + Octadecanoate (n-C18:0) → AMP + Octadecanoyl-ACP (n-C18:0ACP) + Diphosphate  (cytosol)
   Genes: WP_034737469.1 and WP_051624829.1

48. Acyl-[acyl-carrier-protein] synthetase  (n-C12:0) (AACPS7), EC 6.2.1.
   Acyl carrier protein + ATP + Dodecanoate (n-C12:0) → AMP + Dodecanoyl-ACP (n-C12:0ACP) + Diphosphate  (cytosol)
   Genes: WP_034737469.1 and WP_051624829.1

49. Acyl-[acyl-carrier-protein] synthetase  (n-C10:0) (AACPS8), EC 6.2.1.20
   Acyl carrier protein + ATP + Decanoate (n-C10:0) → AMP + Decanoyl-ACP (n-C10:0ACP) + Diphosphate  (cytosol)
   Genes: WP_034737469.1 and WP_051624829.1

50. Acyl-[acyl-carrier-protein] synthetase  (n-C8:0) (AACPS9), EC 6.2.1.
   Acyl carrier protein + ATP + Octanoate (n-C8:0) → AMP + Octanoyl-ACP (n-C8:0ACP) + Diphosphate  (cytosol)
   Genes: WP_034737469.1 and WP_051624829.1

51. Enoyl-[acyl-carrier-protein] reductase (NADPH) (n-C16:1) (EAR161y), EC 1.3.1.10
   H+ + NADPH + Trans-3-cis-9-palmitoleoyl-[acyl-carrier protein] → Cis-hexadec-9-enoyl-[acyl-carrier protein] (n-C16:1) + NADP+  (cytosol)
   Genes: WP_035539819.1

52. Enoyl-[acyl-carrier-protein] reductase (NADPH) (n-C16:0) (EAR160y), EC 1.3.1.10
   H+ + NADPH + Trans-Hexadec-2-enoyl-[acyl-carrier protein] → NADP+ + Palmitoyl-ACP (n-C16:0ACP)  (cytosol)
   Genes: WP_035539819.1

53. Enoyl-[acyl-carrier-protein] reductase (NADPH) (n-C14:0) (EAR140y), EC 2.3.1.86
   H+ + NADPH + Trans-Tetradec-2-enoyl-[acyl-carrier protein] → Myristoyl-ACP (n-C14:0ACP) + NADP+  (cytosol)
   Genes: WP_035539819.1

54. Enoyl-[acyl-carrier-protein] reductase (NADPH) (n-C12:0) (EAR120y), EC 2.3.1.86
   H+ + NADPH + Trans-Dodec-2-enoyl-[acyl-carrier protein] → Dodecanoyl-ACP (n-C12:0ACP) + NADP+  (cytosol)
   Genes: WP_035539819.1

55. Enoyl-[acyl-carrier-protein] reductase (NADPH) (n-C10:0) (EAR100y), EC 2.3.1.86
   H+ + NADPH + Trans-Dec-2-enoyl-[acyl-carrier protein] → Decanoyl-ACP (n-C10:0ACP) + NADP+  (cytosol)
   Genes: WP_035539819.1

56. Trans-2-decenoyl-ACP isomerase (T2DECAI)
   Trans-Dec-2-enoyl-[acyl-carrier protein] ⇌ Cis-dec-3-enoyl-[acyl-carrier protein] (n-C10:1)  (cytosol)
   Genes: WP_034736430.1

57. 3-oxoacyl-[acyl-carrier-protein] synthase (n-C12:1) (3OAS121), EC 2.3.1.41
   Cis-dec-3-enoyl-[acyl-carrier protein] (n-C10:1) + H+ + Malonyl-[acyl-carrier protein] → 3-oxo-cis-dodec-5-enoyl-[acyl-carrier protein] + Acyl carrier protein + CO2  (cytosol)
   Genes: WP_035535784.1 or WP_035535809.1 or WP_035535955.1

58. 3-oxoacyl-[acyl-carrier-protein] reductase (n-C12:1) (3OAR121), EC 1.1.1.100
   3-oxo-cis-dodec-5-enoyl-[acyl-carrier protein] + H+ + NADPH → (R)-3-hydroxy-cis-dodec-5-enoyl-[acyl-carrier protein] + NADP+  (cytosol)
   Genes: WP_035534817.1 or WP_035535808.1 or WP_035537566.1 or WP_035538022.1 or WP_035540671.1 or WP_051624899.1

59. 3-hydroxyacyl-[acyl-carrier-protein] dehydratase (n-C12:1) (3HAD121), EC 4.2.1.61
   (R)-3-hydroxy-cis-dodec-5-enoyl-[acyl-carrier protein] → H2O + Trans-3-cis-5-dodecenoyl-[acyl-carrier protein]  (cytosol)
   Genes: WP_034736430.1

60. Enoyl-[acyl-carrier-protein] reductase (NADH) (n-C12:1) (EAR121x), EC 1.3.1.9
   H+ + NADH + Trans-3-cis-5-dodecenoyl-[acyl-carrier protein] → Cis-dodec-5-enoyl-[acyl-carrier protein] (n-C12:1) + NAD+  (cytosol)
   Genes: WP_035538214.1 or WP_035539819.1

61. 3-oxoacyl-[acyl-carrier-protein] synthase (n-C14:1) (3OAS141), EC 2.3.1.41
   Cis-dodec-5-enoyl-[acyl-carrier protein] (n-C12:1) + H+ + Malonyl-[acyl-carrier protein] → 3-oxo-cis-myristol-7-eoyl-[acyl-carrier protein] + Acyl carrier protein + CO2  (cytosol)
   Genes: WP_035535784.1 or WP_035535809.1 or WP_035535955.1

62. 3-oxoacyl-[acyl-carrier-protein] reductase (n-C14:1) (3OAR141), EC 1.1.1.100
   3-oxo-cis-myristol-7-eoyl-[acyl-carrier protein] + H+ + NADPH → (R)-3-hydroxy-cis-myristol-7-eoyl-[acyl-carrier protein] + NADP+  (cytosol)
   Genes: WP_035534817.1 or WP_035535808.1 or WP_035537566.1 or WP_035538022.1 or WP_035540671.1 or WP_051624899.1

63. 3-hydroxyacyl-[acyl-carrier-protein] dehydratase (n-C14:1) (3HAD141), EC 4.2.1.61
   (R)-3-hydroxy-cis-myristol-7-eoyl-[acyl-carrier protein] → H2O + Trans-3-cis-7-myristoleoyl-[acyl-carrier protein]  (cytosol)
   Genes: WP_034736430.1

64. Enoyl-[acyl-carrier-protein] reductase (NADH) (n-C14:1) (EAR141x), EC 1.3.1.9
   H+ + NADH + Trans-3-cis-7-myristoleoyl-[acyl-carrier protein] → NAD+ + Cis-tetradec-7-enoyl-[acyl-carrier protein] (n-C14:1)  (cytosol)
   Genes: WP_035538214.1 or WP_035539819.1

65. Enoyl-[acyl-carrier-protein] reductase (NADPH) (n-C14:1) (EAR141y), EC 1.3.1.10
   H+ + NADPH + Trans-3-cis-7-myristoleoyl-[acyl-carrier protein] → NADP+ + Cis-tetradec-7-enoyl-[acyl-carrier protein] (n-C14:1)  (cytosol)
   Genes: WP_035539819.1

66. Enoyl-[acyl-carrier-protein] reductase (NADPH) (n-C12:1) (EAR121y), EC 1.3.1.10
   H+ + NADPH + Trans-3-cis-5-dodecenoyl-[acyl-carrier protein] → Cis-dodec-5-enoyl-[acyl-carrier protein] (n-C12:1) + NADP+  (cytosol)
   Genes: WP_035539819.1

67. Enoyl-[acyl-carrier-protein] reductase (NADPH) (n-C8:0) (EAR80y), EC 2.3.1.86
   H+ + NADPH + Trans-Oct-2-enoyl-[acyl-carrier protein] → NADP+ + Octanoyl-ACP (n-C8:0ACP)  (cytosol)
   Genes: WP_035539819.1

68. Enoyl-[acyl-carrier-protein] reductase (NADPH) (n-C6:0) (EAR60y), EC 2.3.1.86
   H+ + NADPH + Trans-Hex-2-enoyl-[acyl-carrier protein] → Hexanoyl-ACP (n-C6:0ACP) + NADP+  (cytosol)
   Genes: WP_035539819.1

69. Enoyl-[acyl-carrier-protein] reductase (NADPH) (n-C4:0) (EAR40y), EC 2.3.1.86
   But-2-enoyl-[acyl-carrier protein] + H+ + NADPH → Butyryl-ACP (n-C4:0ACP) + NADP+  (cytosol)
   Genes: WP_035539819.1

70. D-alanine-D-alanine ligase (reversible) (ALAALAr), EC 6.3.2.4
   2 D-Alanine + ATP ⇌ ADP + D-Alanyl-D-alanine + H+ + Phosphate  (cytosol)
   Genes: WP_035534842.1

71. UDP-N-acetylmuramoyl-L-alanyl-D-glutamyl-meso-2,6-diaminopimeloyl-D-alanyl-D-alanine synthetase (UGMDDS), EC 6.3.2.10
   D-Alanyl-D-alanine + ATP + UDP-N-acetylmuramoyl-L-alanyl-D-gamma-glutamyl-meso-2,6-diaminopimelate → ADP + H+ + Phosphate + UDP-N-acetylmuramoyl-L-alanyl-D-glutamyl-meso-2,6-diaminopimeloyl-D-alanyl-D-alanine  (cytosol)
   Genes: WP_035536812.1

72. Phospho-N-acetylmuramoyl-pentapeptide-transferase (meso-2,6-diaminopimelate) (PAPPT3), EC 2.7.8.13
   Undecaprenyl phosphate + UDP-N-acetylmuramoyl-L-alanyl-D-glutamyl-meso-2,6-diaminopimeloyl-D-alanyl-D-alanine → Undecaprenyl-diphospho-N-acetylmuramoyl-L-alanyl-D-glutamyl-meso-2,6-diaminopimeloyl-D-alanyl-D-alanine + UMP  (cytosol)
   Genes: WP_035536813.1 or WP_084146088.1

73. UDP-N-acetylglucosamine-N-acetylmuramyl-(pentapeptide)pyrophosphoryl-undecaprenol N-acetylglucosamine transferase (UAGPT3), EC 2.4.1.227
   UDP-N-acetyl-D-glucosamine + Undecaprenyl-diphospho-N-acetylmuramoyl-L-alanyl-D-glutamyl-meso-2,6-diaminopimeloyl-D-alanyl-D-alanine → H+ + Undecaprenyl-diphospho-N-acetylmuramoyl-(N-acetylglucosamine)-L-ala-D-glu-meso-2,6-diaminopimeloyl-D-ala-D-ala + UDP  (cytosol)
   Genes: WP_035536818.1

74. Fatty-acid-CoA ligase (decanoate transport via vectoral Co-A coupling) (FACOAL100t2pp)
   ATP [cytosol] + CoA [cytosol] + Decanoate (n-C10:0) [periplasm] + H+ [periplasm] → AMP [cytosol] + Decanoyl-CoA (n-C10:0CoA) [cytosol] + H+ [cytosol] + Diphosphate [cytosol]
   Genes: WP_035536696.1 or WP_035539593.1 or WP_035540152.1 or WP_035541301.1 or WP_051624685.1 or WP_051624902.1

75. Fatty-acid-CoA thioesterase (decanoate) (FACOAE100), EC 3.1.2.2
   Decanoyl-CoA (n-C10:0CoA) + H2O → CoA + Decanoate (n-C10:0) + H+  (cytosol)
   Genes: WP_035540786.1

76. Fatty-acid-CoA ligase (dodecanoate transport via vectoral Co-A coupling) (FACOAL120t2pp)
   ATP [cytosol] + CoA [cytosol] + Dodecanoate (n-C12:0) [periplasm] + H+ [periplasm] → AMP [cytosol] + Dodecanoyl-CoA (n-C12:0CoA) [cytosol] + H+ [cytosol] + Diphosphate [cytosol]
   Genes: WP_035536696.1 or WP_035539593.1 or WP_035540152.1 or WP_035541301.1 or WP_051624685.1 or WP_051624902.1

77. Fatty-acid-CoA thioesterase (dodecanoate) (FACOAE120), EC 3.1.2.2
   Dodecanoyl-CoA (n-C12:0CoA) + H2O → CoA + Dodecanoate (n-C12:0) + H+  (cytosol)
   Genes: WP_035540786.1

78. Fatty-acid-CoA ligase (tetradecanoate transport via vectoral Co-A coupling) (FACOAL140t2pp)
   ATP [cytosol] + CoA [cytosol] + H+ [periplasm] + Tetradecanoate (n-C14:0) [periplasm] → AMP [cytosol] + H+ [cytosol] + Diphosphate [cytosol] + Tetradecanoyl-CoA (n-C14:0CoA) [cytosol]
   Genes: WP_035536696.1 or WP_035539593.1 or WP_035540152.1 or WP_035541301.1 or WP_051624685.1 or WP_051624902.1

79. Fatty-acid-CoA thioesterase (tetradecanoate) (FACOAE140), EC 3.1.2.2
   H2O + Tetradecanoyl-CoA (n-C14:0CoA) → CoA + H+ + Tetradecanoate (n-C14:0)  (cytosol)
   Genes: WP_035540786.1

80. Fatty-acid-CoA ligase (tetradecenoate transport via vectoral Co-A coupling) (FACOAL141t2pp)
   ATP [cytosol] + CoA [cytosol] + H+ [periplasm] + Tetradecenoate (n-C14:1) [periplasm] → AMP [cytosol] + H+ [cytosol] + Diphosphate [cytosol] + Tetradecenoyl-CoA (n-C14:1CoA) [cytosol]
   Genes: WP_035536696.1 or WP_035539593.1 or WP_035540152.1 or WP_035541301.1 or WP_051624685.1 or WP_051624902.1

81. Fatty-acid-CoA thioesterase (tetradecenoate) (FACOAE141)
   H2O + Tetradecenoyl-CoA (n-C14:1CoA) → CoA + H+ + Tetradecenoate (n-C14:1)  (cytosol)
   Genes: WP_035540786.1

82. Fatty-acid-CoA ligase (hexadecanoate transport via vectoral Co-A coupling) (FACOAL160t2pp)
   ATP [cytosol] + CoA [cytosol] + H+ [periplasm] + Hexadecanoate (n-C16:0) [periplasm] → AMP [cytosol] + H+ [cytosol] + Palmitoyl-CoA (n-C16:0CoA) [cytosol] + Diphosphate [cytosol]
   Genes: WP_035536696.1 or WP_035539593.1 or WP_035540152.1 or WP_035541301.1 or WP_051624685.1 or WP_051624902.1

83. Fatty-acid-CoA thioesterase (hexadecanoate) (FACOAE160), EC 3.1.2.22
   H2O + Palmitoyl-CoA (n-C16:0CoA) → CoA + H+ + Hexadecanoate (n-C16:0)  (cytosol)
   Genes: WP_035540786.1

84. Fatty-acid-CoA ligase (hexadecenoate transport via vectoral Co-A coupling) (FACOAL161t2pp)
   ATP [cytosol] + CoA [cytosol] + H+ [periplasm] + Hexadecenoate (n-C16:1) [periplasm] → AMP [cytosol] + H+ [cytosol] + Hexadecenoyl-CoA (n-C16:1CoA) [cytosol] + Diphosphate [cytosol]
   Genes: WP_035536696.1 or WP_035539593.1 or WP_035540152.1 or WP_035541301.1 or WP_051624685.1 or WP_051624902.1

85. Fatty-acid-CoA thioesterase (hexadecenoate) (FACOAE161)
   H2O + Hexadecenoyl-CoA (n-C16:1CoA) → CoA + H+ + Hexadecenoate (n-C16:1)  (cytosol)
   Genes: WP_035540786.1

86. Fatty-acid-CoA ligase (octadecanoate transport via vectoral Co-A coupling) (FACOAL180t2pp)
   ATP [cytosol] + CoA [cytosol] + H+ [periplasm] + Octadecanoate (n-C18:0) [periplasm] → AMP [cytosol] + H+ [cytosol] + Diphosphate [cytosol] + Stearoyl-CoA (n-C18:0CoA) [cytosol]
   Genes: WP_035536696.1 or WP_035539593.1 or WP_035540152.1 or WP_035541301.1 or WP_051624685.1 or WP_051624902.1

87. Fatty-acid-CoA thioesterase (octadecanoate) (FACOAE180), EC 3.1.2.2
   H2O + Stearoyl-CoA (n-C18:0CoA) → CoA + H+ + Octadecanoate (n-C18:0)  (cytosol)
   Genes: WP_035540786.1

88. Fatty-acid-CoA ligase (octadecenoate transport via vectoral Co-A coupling) (FACOAL181t2pp)
   ATP [cytosol] + CoA [cytosol] + H+ [periplasm] + Octadecenoate (n-C18:1) [periplasm] → AMP [cytosol] + H+ [cytosol] + Octadecenoyl-CoA (n-C18:1CoA) [cytosol] + Diphosphate [cytosol]
   Genes: WP_035536696.1 or WP_035539593.1 or WP_035540152.1 or WP_035541301.1 or WP_051624685.1 or WP_051624902.1

89. Fatty-acid-CoA thioesterase (octadecenoate) (FACOAE181)
   H2O + Octadecenoyl-CoA (n-C18:1CoA) → CoA + H+ + Octadecenoate (n-C18:1)  (cytosol)
   Genes: WP_035540786.1

90. Fatty-acid-CoA ligase (hexanoate transport via vectoral Co-A coupling) (FACOAL60t2pp)
   ATP [cytosol] + CoA [cytosol] + H+ [periplasm] + Hexanoate (n-C6:0) [periplasm] → AMP [cytosol] + H+ [cytosol] + Hexanoyl-CoA (n-C6:0CoA) [cytosol] + Diphosphate [cytosol]
   Genes: WP_035536696.1 or WP_035539593.1 or WP_035540152.1 or WP_035541301.1 or WP_051624685.1 or WP_051624902.1

91. Fatty-acid-CoA thioesterase (hexanoate) (FACOAE60)
   H2O + Hexanoyl-CoA (n-C6:0CoA) → CoA + H+ + Hexanoate (n-C6:0)  (cytosol)
   Genes: WP_035540786.1

92. Fatty-acid-CoA ligase (octanoate transport via vectoral Co-A coupling) (FACOAL80t2pp)
   ATP [cytosol] + CoA [cytosol] + H+ [periplasm] + Octanoate (n-C8:0) [periplasm] → AMP [cytosol] + H+ [cytosol] + Octanoyl-CoA (n-C8:0CoA) [cytosol] + Diphosphate [cytosol]
   Genes: WP_035536696.1 or WP_035539593.1 or WP_035540152.1 or WP_035541301.1 or WP_051624685.1 or WP_051624902.1

93. Fatty-acid-CoA thioesterase (octanoate) (FACOAE80)
   H2O + Octanoyl-CoA (n-C8:0CoA) → CoA + H+ + Octanoate (n-C8:0)  (cytosol)
   Genes: WP_035540786.1

94. Glucosamine-1-phosphate N-acetyltransferase (G1PACT), EC 2.3.1.157
   Acetyl-CoA + D-Glucosamine 1-phosphate → N-Acetyl-D-glucosamine 1-phosphate + CoA + H+  (cytosol)
   Genes: WP_035538700.1

95. UDP-N-acetylglucosamine diphosphorylase (UAGDP), EC 2.7.7.23
   N-Acetyl-D-glucosamine 1-phosphate + H+ + UTP → Diphosphate + UDP-N-acetyl-D-glucosamine  (cytosol)
   Genes: WP_035538700.1

96. UDP-N-acetylglucosamine 1-carboxyvinyltransferase (UAGCVT), EC 2.5.1.7
   Phosphoenolpyruvate + UDP-N-acetyl-D-glucosamine → Phosphate + UDP-N-acetyl-3-O-(1-carboxyvinyl)-D-glucosamine  (cytosol)
   Genes: WP_035537373.1

97. UDP-N-acetylenolpyruvoylglucosamine reductase (UAPGR), EC 1.3.1.98
   H+ + NADPH + UDP-N-acetyl-3-O-(1-carboxyvinyl)-D-glucosamine → NADP+ + UDP-N-acetylmuramate  (cytosol)
   Genes: WP_035535184.1

98. UDP-N-acetylmuramoyl-L-alanine synthetase (UAMAS), EC 6.3.2.8
   L-Alanine + ATP + UDP-N-acetylmuramate → ADP + H+ + Phosphate + UDP-N-acetylmuramoyl-L-alanine  (cytosol)
   Genes: WP_035536916.1

99. UDP-N-acetylmuramoyl-L-alanyl-D-glutamate synthetase (UAMAGS), EC 6.3.2.9
   ATP + D-Glutamate + UDP-N-acetylmuramoyl-L-alanine → ADP + H+ + Phosphate + UDP-N-acetylmuramoyl-L-alanyl-D-glutamate  (cytosol)
   Genes: WP_035536815.1

100. UDP-N-acetylmuramoyl-L-alanyl-D-glutamyl-meso-2,6-diaminopimelate synthetase (UAAGDS), EC 6.3.2.13
   Meso-2,6-Diaminoheptanedioate + ATP + UDP-N-acetylmuramoyl-L-alanyl-D-glutamate → ADP + H+ + Phosphate + UDP-N-acetylmuramoyl-L-alanyl-D-gamma-glutamyl-meso-2,6-diaminopimelate  (cytosol)
   Genes: WP_035536811.1

101. Alpha-D-glucose cytidylyltransferase (G1PCTYT), EC 2.7.7.33
   CTP + D-Glucose 1-phosphate + H+ ⇌ Diphosphate + CDP-glucose  (cytosol)

102. CDP glucose 4 6 dehydratase (CDPGLC46DH), EC 4.2.1.45
   CDP-glucose → H2O + CDP-4-dehydro-6-deoxy-D-glucose  (cytosol)

103. CDP 4 dehydro 6 deoxyglucose reductase (CDP4D6DGLCRx)
   H+ + NADH + CDP-4-dehydro-6-deoxy-D-glucose → H2O + NAD+ + CDP-4-dehydro-3-6-dideoxy-D-glucose  (cytosol)

104. CDP abequose synthase (CDPABEQS)
   H+ + NADH + CDP-4-dehydro-3-6-dideoxy-D-glucose → NAD+ + CDP-abequose  (cytosol)

105. Abequosyl transferase (UDCPAT)
   CDP-abequose + Undecaprenyl diphosphate galactose-rhamnose-mannose → CDP + H+ + Undecaprenyl diphosphate galactose-rhamnose-mannose-abequose  (cytosol)

106. O-antigen Acetyl-Transferase (OACT)
   Acetyl-CoA + Undecaprenyl diphosphate galactose-rhamnose-mannose-abequose → CoA + Undecaprenyl diphosphate galactose-rhamnose-mannose-abequose-acetyl  (cytosol)

107. Glucose-1-phosphate thymidylyltransferase (G1PTT), EC 2.7.7.24
   DTTP + D-Glucose 1-phosphate + H+ → DTDPglucose + Diphosphate  (cytosol)
   Genes: WP_035539420.1 or WP_035541947.1

108. DTDPglucose 4,6-dehydratase (TDPGDH), EC 4.2.1.46
   DTDPglucose → DTDP-4-dehydro-6-deoxy-D-glucose + H2O  (cytosol)
   Genes: WP_035539418.1 or WP_051624473.1 or WP_084146494.1

109. DTDP-4-dehydrorhamnose 3,5-epimerase (TDPDRE), EC 5.1.3.13
   DTDP-4-dehydro-6-deoxy-D-glucose → DTDP-4-dehydro-6-deoxy-L-mannose  (cytosol)
   Genes: WP_035539417.1

110. DTDP-4-dehydrorhamnose reductase (TDPDRR), EC 1.1.1.133
   DTDP-4-dehydro-6-deoxy-L-mannose + H+ + NADPH → DTDP-L-rhamnose + NADP+  (cytosol)
   Genes: WP_035539419.1

111. Rhamnosyl transferase (UDCPRT)
   DTDP-L-rhamnose + Undecaprenyl diphosphate galactose → DTDP + H+ + Undecaprenyl diphosphate galactose-rhamnose  (cytosol)

112. Mannosyl transferase (UDCPMT)
   GDP-D-mannose + Undecaprenyl diphosphate galactose-rhamnose → GDP + H+ + Undecaprenyl diphosphate galactose-rhamnose-mannose  (cytosol)

113. UTP-glucose-1-phosphate uridylyltransferase (irreversible) (GALUi), EC 2.7.7.9
   D-Glucose 1-phosphate + H+ + UTP → Diphosphate + UDPglucose  (cytosol)
   Genes: WP_035540855.1

114. Glutamine-fructose-6-phosphate transaminase (GF6PTA), EC 2.6.1.16
   D-Fructose 6-phosphate + L-Glutamine → D-Glucosamine 6-phosphate + L-Glutamate  (cytosol)
   Genes: WP_035539416.1

115. Phosphoglucosamine mutase (PGAMT), EC 5.4.2.10
   D-Glucosamine 1-phosphate ⇌ D-Glucosamine 6-phosphate  (cytosol)
   Genes: WP_035536749.1 or WP_035538914.1

116. Glutamate racemase (GLUR), EC 5.1.1.3
   D-Glutamate ⇌ L-Glutamate  (cytosol)
   Genes: WP_035534805.1

117. Murein D,D-carboxypeptidase (murein5px4p) (periplasm) (MDDCP1ex), EC 3.4.16.4
   H2O + Two disacharide linked murein units, pentapeptide crosslinked tetrapeptide (A2pm->D-ala) (middle of chain) → D-Alanine + Two disacharide linked murein units, tetrapeptide corsslinked tetrapeptide (A2pm->D-ala) (middle of chain)  (extracellular space)
   Genes: WP_084146176.1

118. Murein D,D-carboxypeptidase (murein5px4px4p) (periplasm) (MDDCP2ex), EC 3.4.16.4
   H2O + Three disacharide linked murein units (pentapeptide crosslinked tetrapeptide (A2pm->D-ala) tetrapeptide corsslinked tetrapeptide (A2pm->D-ala)) (middle of chain) → D-Alanine + Three disacharide linked murein units (tetrapeptide crosslinked tetrapeptide (A2pm->D-ala) & tetrapeptide corsslinked tetrapeptide (A2pm->D-ala)) (middle of chain)  (extracellular space)
   Genes: WP_084146176.1

119. Murein D,D-carboxypeptidase (murein5p5p) (periplasm) (MDDCP3ex), EC 3.4.16.4
   H2O + Two linked disacharide pentapeptide murein units (uncrosslinked, middle of chain) → D-Alanine + Two linked disacharide pentapeptide and tetrapeptide murein units (uncrosslinked, middle of chain)  (extracellular space)
   Genes: WP_084146176.1

120. Murein D,D-carboxypeptidase (murein5p4p) (periplasm) (MDDCP4ex), EC 3.4.16.4
   H2O + Two linked disacharide pentapeptide and tetrapeptide murein units (uncrosslinked, middle of chain) → D-Alanine + Two linked disacharide tetrapeptide murein units (uncrosslinked, middle of chain)  (extracellular space)
   Genes: WP_084146176.1

121. Murein D,D-carboxypeptidase (murein5p3p) (periplasm) (MDDCP5ex), EC 3.4.16.4
   H2O + Two linked disacharide pentapeptide and tripeptide murein units (uncrosslinked, middle of chain) → D-Alanine + Two linked disacharide tetrapeptide and tripeptide murein units (uncrosslinked, middle of chain)  (extracellular space)
   Genes: WP_084146176.1

122. Myo-inositol 1-phosphatase (MI1PP), EC 3.1.3.25
   H2O + 1D-myo-Inositol 1-phosphate → Myo-Inositol + Phosphate  (cytosol)
   Genes: WP_035538948.1

123. Undecaprenyl-diphosphatase (UDCPDP)
   H2O + Undecaprenyl diphosphate → H+ + Phosphate + Undecaprenyl phosphate  (cytosol)
   Genes: WP_035536600.1

124. Undecaprenol-phosphate galactosephosphotransferase (UDCPGT)
   2 H+ + Undecaprenyl phosphate + UDPgalactose → UMP + Undecaprenyl diphosphate galactose  (cytosol)

125. GDP-mannose phyrophosphatase (GDPMNP), EC 3.6.1.21
   GDP-D-mannose + H2O → GMP + 2 H+ + D-Mannose 1-phosphate  (cytosol)

126. Mannose-1-phosphate guanylyltransferase (GDP) (MAN1PT2), EC 2.7.7.22
   GDP + H+ + D-Mannose 1-phosphate → GDP-D-mannose + Phosphate  (cytosol)
   Genes: WP_084146324.1